Fructose and mannose metabolism in Fusobacterium hwasookii ChDC F206
Subsystem of 1307443.5 (emmamglass/PATHGENN), a genome-scale metabolic model of Fusobacterium hwasookii ChDC F206. It holds 5 reactions and 8 genes.
The model file names no subsystems; reactions are grouped by the subsystem or pathway that their identifiers have in BiGG, VMH, KEGG or MetaCyc, so a group may be only a fragment of its pathway.
Identifiers like pvi:Cvib_0695 are KEGG genes, often of other species, which seem to stand in for this genome's matching genes.

- D-Fructose + Protein N-pros-phosphohistidine <-> D-fructose-1-phosphate + Protein histidine in the cytosol. Protein-N(pai)-phosphohistidine:sugar N(pai)-phosphotransferase (EC 2.7.1.69), encoded by pvi:Cvib_0695 or fhw:RN87_04580 or fnu:FN1491.
- D-fructose-1-phosphate <-> D-Glyceraldehyde + Glycerone-phosphate in the cytosol. D-Fructose 1-phosphate D-glyceraldehyde-3-phosphate-lyase (EC 4.1.2.13), encoded by fhw:RN87_10330.
- ATP + D-fructose-1-phosphate <-> ADP + H+ + D-fructose-1,6-bisphosphate in the cytosol. Fructose-1-Phosphate Kinase (EC 2.7.1.56), encoded by fhw:RN87_04585.
- D-Mannitol + Protein N-pros-phosphohistidine <-> 1-O-phosphonato-D-mannitol + Protein histidine in the cytosol. Protein-N(pai)-phosphohistidine:sugar N(pai)-phosphotransferase (EC 2.7.1.69), encoded by dat:HRM2_08670.
- D-Allose 6-phosphate <-> Allulose 6-phosphate in the cytosol. D-Allose-6-Phosphate Aldose-Ketose-Isomerase (EC 5.3.1.-), encoded by pcay:FRD00_24375 or fnt:HMPREF0405_01351.

Genes: pvi:Cvib_0695, fhw:RN87_04580, fnu:FN1491, dat:HRM2_08670, fhw:RN87_10330, pcay:FRD00_24375, fnt:HMPREF0405_01351, fhw:RN87_04585